Virion - Ebolavirus, Lyssavirus and Morbillivirus - Theropithecus gelada (gelada)
KEGG pathway tge03265
Organism: Theropithecus gelada (gelada) (Eukaryotes > Animals > Mammals > Primates)
The steps and any description are KEGG's general ones. This genome's genes are matched to them by orthology.
Class: Genetic Information Processing > Information processing in viruses

[Genes]
- NGFR (112609431): tumor necrosis factor receptor superfamily member 16 isoform X1 [K02583]
- CD46 (112631342): membrane cofactor protein isoform X1 [K04007]
- CHRNA1 (112636322): nicotinic acetylcholine receptor alpha-1 [K04803]
- NCAM1 (112605558): neural cell adhesion molecule 1 isoform X1 [K06491]
- NCAM2 (112621316): neural cell adhesion molecule 2 isoform X1 [K06491]
- SLAMF1 (112630053): signaling lymphocytic activation molecule family member 1 [K06536]
- NECTIN4 (112629902): poliovirus receptor-related 4 [K06593]
- ASGR1 (112609680): asialoglycoprotein receptor 1 [K10063]
- NPC1 (112611299): Niemann-Pick C1 protein [K12385]
- FCGR2B (112609495): low affinity immunoglobulin gamma Fc receptor II-b [K12560]
